Organism: Planifilum fulgidum. Proteins placed by automatic annotation (unreviewed entries).

Sub-pathway: D-fructose 6-phosphate from N-acetylneuraminate
Step 3 of 5: N-acylglucosamine-6-phosphate 2-epimerase (EC 5.1.3.9). Genes: nanE (SAMN04488025_14020, A0A1I2SD99)
  an N-acyl-D-glucosamine 6-phosphate = an N-acyl-D-mannosamine 6-phosphate [RHEA:23932]

Pathway: N-acetylneuraminate degradation (amino-sugar metabolism) in Planifilum fulgidum.
